Organism: Asparagus officinalis
Source: MapMan bin assignment (PLAZA 5.0)

Genes assigned to this bin (1):
- evm.TU.AsparagusV1_09.268.V1.1

MapMan bin: Amino acid metabolism > biosynthesis > aspartate family > aspartate-derived amino acids > methionine > salvage pathway > methylthioribose-1-phosphate isomerase (MTI)
Identifier: 4.1.2.2.6.4.3
Parent bin: Amino acid metabolism > biosynthesis > aspartate family > aspartate-derived amino acids > methionine > salvage pathway
